D-Amino acid metabolism - Acinetobacter seifertii
KEGG pathway asei00470
Organism: Acinetobacter seifertii (Prokaryotes > Bacteria > other Gammaproteobacteria > Acinetobacter)
Genes are placed on KEGG's reference pathway by orthology. The organism may not use every step.
Class: Metabolism > Metabolism of other amino acids

Reactions:
- L-Arginine <=> D-Arginine (R00567, EC 5.1.1.10). Catalysed by amino-acid racemase: alr (I8T81_11865).
- L-Alanine <=> D-Alanine (R00401, EC 5.1.1.1). Catalysed by alanine racemase: alr (I8T81_06860), alr (I8T81_18210).
- D-Alanine => D-Alanyl-D-alanine. ATP + 2 D-Alanine <=> ADP + Orthophosphate + D-Alanyl-D-alanine (R01150, EC 6.3.2.4). Catalysed by D-alanine-D-alanine ligase: I8T81_00845.
- L-Aspartate <=> D-Aspartate (R00491, EC 5.1.1.13). Catalysed by aspartate racemase: I8T81_02020.
- L-Glutamine <=> D-Glutamine (R00579, EC 5.1.1.10). Catalysed by amino-acid racemase: alr.
- D-Glutamine => D-Glutamate. D-Glutamine + H2O <=> D-Glutamate + Ammonia (R01579, EC 3.5.1.2, 3.5.1.38). Catalysed by glutaminase: I8T81_14190; glutamin-(asparagin-)ase: I8T81_11255.
- D-Glutamate => UDP-N-acetylmuramoyl-L-alanyl-D-glutamate. ATP + UDP-N-acetylmuramoyl-L-alanine + D-Glutamate <=> ADP + Orthophosphate + UDP-N-acetylmuramoyl-L-alanyl-D-glutamate (R02783, EC 6.3.2.9). Catalysed by UDP-N-acetylmuramoylalanine--D-glutamate ligase: I8T81_17505.
- L-Glutamate <=> D-Glutamate (R00260, EC 5.1.1.3). Catalysed by glutamate racemase: murI (I8T81_00420), murI (I8T81_16845).
- L-Serine <=> D-Serine (R00589, EC 5.1.1.10). Catalysed by amino-acid racemase: alr.
- D-Serine <=> Pyruvate. D-Serine <=> Pyruvate + Ammonia (R00221, EC 4.3.1.18). Catalysed by D-serine dehydratase: I8T81_14150.
- L-Ornithine <=> D-Ornithine (R00672, EC 5.1.1.10). Catalysed by amino-acid racemase: alr.
- D-Phenylalanine => Phenylpyruvate. D-Phenylalanine + H2O + Quinone <=> Phenylpyruvate + Ammonia + Hydroquinone (R01374, EC 1.4.5.1). Catalysed by D-amino-acid dehydrogenase: I8T81_07790, I8T81_13625, I8T81_18215.
- L-Cysteine <=> D-Cysteine (R00903, EC 5.1.1.10). Catalysed by amino-acid racemase: alr.
- LL-2,6-Diaminoheptanedioate <=> meso-2,6-Diaminoheptanedioate (R02735, EC 5.1.1.7). Catalysed by diaminopimelate epimerase: dapF (I8T81_04555).
- meso-2,6-Diaminoheptanedioate => L-Lysine. meso-2,6-Diaminoheptanedioate <=> L-Lysine + CO2 (R00451, EC 4.1.1.20). Catalysed by diaminopimelate decarboxylase: lysA (I8T81_04550).
- L-Lysine <=> D-Lysine (R00460, EC 5.1.1.10). Catalysed by amino-acid racemase: alr.
